A KEGG organism pathway
Organism: Trinickia caryophylli (Prokaryotes > Bacteria > Betaproteobacteria > Trinickia)
Derived from the reference map by orthology, which does not show that the pathway is active here.

Interactions and regulation (reference wiring, genes placed by orthology)
U0034_27430 [iscS] group (U0034_27430 [iscS], U0034_27480 [iscS], U0034_27945 [iscS], U0034_02805 [iscS]) activates U0034_24660 [TST]/U0034_27275 [TST].
U0034_27430 [iscS] group activates U0034_17225 [tusA].
moaD binds moeB.
moaD activates moaE.
U0034_27430 [iscS] group activates moeB.

Genes
U0034_27430: IscS subfamily cysteine desulfurase [K04487; EC 2.8.1.7]
U0034_27480: cysteine desulfurase family protein [K04487; EC 2.8.1.7]
U0034_27945: aminotransferase class V-fold PLP-dependent enzyme [K04487; EC 2.8.1.7]
U0034_02805: IscS subfamily cysteine desulfurase [K04487; EC 2.8.1.7]
U0034_24660: sulfurtransferase [K01011; EC 2.8.1.1, 2.8.1.2]
U0034_27275: sulfurtransferase [K01011; EC 2.8.1.1, 2.8.1.2]
U0034_17225: sulfurtransferase TusA family protein [K04085; EC 2.8.1.-]
mnmA (U0034_06325): tRNA 2-thiouridine(34) synthase MnmA [K00566; EC 2.8.1.13]
moaE (U0034_19215): molybdopterin synthase catalytic subunit MoaE [K03635; EC 2.8.1.12]
moaA (U0034_15845): GTP 3',8-cyclase MoaA [K03639; EC 4.1.99.22]
moaD (U0034_19210): molybdopterin converting factor subunit 1 [K03636]
moeB (U0034_11900): molybdopterin-synthase adenylyltransferase MoeB [K21029; EC 2.7.7.80]
moaC (U0034_13110): cyclic pyranopterin monophosphate synthase MoaC [K03637; EC 4.6.1.17]
mog (U0034_15675): molybdopterin adenylyltransferase [K03831; EC 2.7.7.75]
thiS (U0034_07720): sulfur carrier protein ThiS [K03154]

The pathway described above: Sulfur relay system - Trinickia caryophylli
KEGG pathway tcar04122
Class: Genetic Information Processing > Folding, sorting and degradation

Ubiquitin and ubiquitin-like proteins (Ubls) are signalling messengers that control many cellular functions, such as cell proliferation, apoptosis, and DNA repair. It is suggested that Ub-protein modification evolved from prokaryotic sulfurtransfer systems. Molybdenum cofactor (Moco) and thiamin are sulfur-containing cofactors whose biosynthesis includes a key sulfur transfer step that uses unique sulfur carrier proteins, MoaD and ThiS. Ubiquitin, MoaD, and ThiS are all structurally related proteins whose C-termini are activated through adenylation by homologous E1-like enzymes. s2T biosynthesis may share similar chemistry with Moco and thiamin synthesis. In Saccharomyces cerevisiae, Urm1 and Uba4 function as part of a ubl protein conjugation system, though they have sequence homology to bacterial sulfur-transfer enzymes and the ability to function in sulfur transfer.
